pyruvate decarboxylation to acetyl CoA

Organism: Dokdonia sp. MED134
Source: GCF_000152925Cyc (gene list; steps from MetaCyc) (computationally predicted pathway/genome database)

Identifier: PYRUVDEHYD-PWY
Synonyms: pyruvate dehydrogenase complex; acetyl-CoA biosynthesis I (pyruvate dehydrogenase complex); pyruvic acid decarboxylation to acetyl CoA; pyruvate dehydrogenase system
Pathway class: Acetyl-CoA Biosynthesis; Carboxylic Acid Degradation
Part of: superpathway of cytosolic glycolysis (plants), pyruvate dehydrogenase and TCA cycle
Linked pathways: pyruvate -> Glycolysis; acetyl-CoA -> TCA cycle
Expected taxonomic range: Archaea; Eukaryota; Bacteria
Key reactions: pyruvate dehydrogenase
References: PMID 9655933, 12795594, 8948633, 3141576, 12411477, 9439886, 12631264, 11752427

Summary (from the reference record of this pathway):
General Background

2-oxo acid dehydrogenase complexes convert 2-oxo acids to the corresponding acyl-CoA derivatives and produce NADH and CO2 in an irreversible reaction. Five members of this family are known at present, including the pyruvate dehydrogenase complex (PDHC - this pathway), the 2-oxoglutarate dehydrogenase complex (OGDHC), the branched-chain α-keto acid dehydrogenase complex (BCDHC), the glycine cleavage complex (GDHC), and the acetoin dehydrogenase complex (ADHC). They all function at strategic points in (usually aerobic) catabolic pathways and are subject to stringent control [PMID 9655933].

With the exception of GDHC, the 2-oxo acid dehydrogenase complexes share a common structure. They consist of three main components, namely a 2-oxo acid dehydrogenase (E1), a dihydrolipoamide acyltransferase (E2), and dihydrolipoamide dehydrogenase (E3). In Gram-positive bacteria and mitochondria, the E1 component is a heterodimer composed of two subunits, while in Gram-negative bacteria it is made of a single type of subunit.

In all cases described so far, many copies of each subunit assemble to form the full complex. For example, the Escherichia coli K-12 pyruvate dehydrogenase comprises 24, 24, and 12 units of the E1, E2, and E3 components, respectively. The core of the complex is made of either 24 (Gram-negative bacteria) or 60 (mitochondria) E2 units, which contain the lipoyl active site in the form of lipoyllysine, as well as binding sites for the other two subunits. E1, which contains a thiamin diphosphate cofactor, catalyzes the binding of the 2-oxo acid to the lipoyl group of E2, which then transfers an acyl group (the nature of the acyl group depends on the particular enzyme) to coenzyme A, forming an acyl-CoA. During this transfer, the lipoyl group is reduced to dihydrolipoyl. E3 then transfers the protons to NAD, forming NADH and restoring the dihydrolipoyllysine group back to lipoyllysine.

Cryoelectron microscopy of PDHC from Geobacillus stearothermophilus [PMID 12411477] and ox kidney [PMID 11752427] has revealed that the E2 inner core is surrounded by an outer shell of E1 and E3 components, with the lipoyl domains confined to the annular space between them where they must make successive journeys between the three types of active sites (E1-E3), which are physically far apart [PMID 12795594].

About This Pathway

In the pathway illustrated here, pyruvate is converted to acetyl-CoA and CO2, a key reaction of central metabolism, which links the substrate-level phosphorylation pathway glycolysis (which ends with the generation of pyruvate) to the TCA cycle I (prokaryotic), which accepts the input of acetyl-CoA.

The pyruvate dehydrogenase, which in Escherichia coli consists of 24 E1 subunits, 24 E2 subunits, and 12 E3 subunits, catalyzes three reactions that constitute a cycle. The three reactions can be summarized by the reaction

pyruvate + coenzyme A + NAD+ ↔ acetyl-CoA + CO2 + NADH.

During aerobic growth of Escherichia coli the cycle is an essential source of acetyl-CoA to feed the TCA cycle I (prokaryotic) and thereby to satisfy the cellular requirements for the precursor metabolites it forms. Mutant strains defective in the complex require an exogenous source of acetate during aerobic growth, but not under anaerobic conditions,since during anaerobic growth pyruvate formate lyase generates acetyl-CoA from pyruvate. Mutant strains lacking pyruvate formate lyase have the reverse phenotype [ECOSAL].

In some strains of Mycoplasma pneumoniae the multienzyme complex reaction is part of an alternate path from phosphoenolpyruvate to oxaloacetate [PMID 8948633, 9439886, 3141576].

Plants have two forms of pyruvate dehydrogenase complex, one in the plastid and the other in the mitochondrion. The two complexes have distinct physiological roles. The plastid pyruvate dehydrogenase complex provides the main acetyl-CoA source for de novo fatty acid biosynthesis (fatty acid biosynthesis initiation I). The mitochondrial complex provides acetyl-CoA for the TCA cycle I (prokaryotic) cycle and NADH for oxidative phosphorylation. Both complexes are feedback inhibited by acetyl-CoA and NADH. However the two complexes differ in other aspects of enzyme characteristics. The mitochondrial complex but not the plastid one is regulated by phosphorylation. The plastid complex requires higher Mg2+ concentration and more alkaline pH for maximal enzyme activity [PMID 12631264].

Reactions in order:
1. coenzyme A + a [pyruvate dehydrogenase E2 protein] N6-S-acetyldihydrolipoyl-L-lysine => acetyl-CoA + a [pyruvate dehydrogenase E2 protein] N6-dihydrolipoyl-L-lysine (EC 2.3.1.12; RXN0-1133)
   follows step 3
2. a [pyruvate dehydrogenase E2 protein] N6-dihydrolipoyl-L-lysine + NAD+ => a [pyruvate dehydrogenase E2 protein] N6-lipoyl-L-lysine + NADH + H+ (EC 1.8.1.4; RXN0-1132)
3. pyruvate + a [pyruvate dehydrogenase E2 protein] N6-lipoyl-L-lysine + H+ => a [pyruvate dehydrogenase E2 protein] N6-S-acetyldihydrolipoyl-L-lysine + CO2 (EC 1.2.4.1; RXN0-1134)

Genes (6): MED134_RS11900, MED134_RS04490, MED134_RS14090, MED134_RS07200, MED134_RS01945, MED134_RS11895
